Polyketide sugar unit biosynthesis - Cobetia marina
KEGG pathway cmai00523
Organism: Cobetia marina (Prokaryotes > Bacteria > other Gammaproteobacteria > Cobetia)
Genes are placed on KEGG's reference pathway by orthology. The organism may not use every step.
Class: Metabolism > Metabolism of terpenoids and polyketides

[dTDP-L-Rha biosynthesis, Glc-1P => dTDP-L-Rha (module M00793, partly present)]
Step 1: D-Glucose 1-phosphate => dTDP-glucose. dTTP + D-Glucose 1-phosphate <=> Diphosphate + dTDP-glucose (R02328, EC 2.7.7.24). Catalysed by glucose-1-phosphate thymidylyltransferase: BFX80_06725.
Step 2: dTDP-glucose => dTDP-4-oxo-6-deoxy-D-glucose. dTDP-glucose <=> dTDP-4-oxo-6-deoxy-D-glucose + H2O (R06513, EC 4.2.1.46). Catalysed by dTDP-glucose 4,6-dehydratase: BFX80_06720.
Step 3: dTDP-4-oxo-6-deoxy-D-glucose => dTDP-4-dehydro-beta-L-rhamnose. Reaction R06514. No gene is listed for this step.
Step 4: dTDP-4-dehydro-beta-L-rhamnose => dTDP-L-rhamnose. dTDP-L-rhamnose + NADP+ <=> dTDP-4-dehydro-beta-L-rhamnose + NADPH + H+ (R02777, EC 1.1.1.133). Catalysed by dTDP-4-dehydrorhamnose reductase: BFX80_00750.
